Fructose and mannose metabolism - Pseudoalteromonas translucida KMM 520
KEGG pathway ptn00051
Organism: Pseudoalteromonas translucida KMM 520 (Prokaryotes > Bacteria > other Gammaproteobacteria > Pseudoalteromonas)
The steps and any description are KEGG's general ones. This genome's genes are matched to them by orthology.
Class: Metabolism > Carbohydrate metabolism

[Reactions]
- D-Mannose 1-phosphate => GDP-mannose. GTP + D-Mannose 1-phosphate <=> Diphosphate + GDP-mannose (R00885, EC 2.7.7.13). Catalysed by mannose-1-phosphate guanylyltransferase: manC (PTRA_a3479).
- D-Fructose => D-Fructose 6-phosphate. ATP + D-Fructose <=> ADP + D-Fructose 6-phosphate (R00760, EC 2.7.1.4). Catalysed by fructokinase: scrK (PTRA_b0281).
- D-Fructose 1,6-bisphosphate => D-Fructose 6-phosphate. D-Fructose 1,6-bisphosphate + H2O <=> D-Fructose 6-phosphate + Orthophosphate (R00762, EC 3.1.3.11). Catalysed by fructose-1,6-bisphosphatase I: fbp (PTRA_a0533), fbp (PTRA_a2905).
- D-Fructose 1,6-bisphosphate <=> D-Glyceraldehyde 3-phosphate. D-Fructose 1,6-bisphosphate <=> Glycerone phosphate + D-Glyceraldehyde 3-phosphate (R01068, EC 4.1.2.13). Catalysed by fructose-bisphosphate aldolase, class II: fbaA (PTRA_a0676), fbaA (PTRA_a1272), PTRA_a2904.
- D-Glyceraldehyde 3-phosphate <=> Glycerone phosphate (R01015, EC 5.3.1.1). Catalysed by triosephosphate isomerase (TIM): tpiA (PTRA_a0998).
- D-Fructose 1-phosphate <=> Glycerone phosphate + D-Glyceraldehyde (R02568, EC 4.1.2.13). Catalysed by fructose-bisphosphate aldolase, class II: fbaA, PTRA_a2904.
- Mannitol <=> D-Fructose. Mannitol + NAD+ <=> D-Fructose + NADH + H+ (R00868, EC 1.1.1.67). Catalysed by mannitol 2-dehydrogenase: mtlK (PTRA_b0280).

[Compounds on the reference map, across all species]
D-Fructose 6-phosphate; D-Fructose; GDP-mannose; Glycerone phosphate; D-Glyceraldehyde 3-phosphate; D-Mannose; (S)-Lactate; L-Sorbose; alpha-D-Glucose; D-Mannose 6-phosphate; GDP-L-fucose; D-Fructose 1,6-bisphosphate; Mannitol; (S)-Lactaldehyde; Mannan; L-Rhamnose; D-Glyceraldehyde; D-Mannose 1-phosphate; D-Mannitol 1-phosphate; beta-D-Fructose 2,6-bisphosphate; D-Sorbitol; L-Rhamnulose; GDP-D-mannuronate; L-Fucose; D-Fructose 1-phosphate; Sorbitol 6-phosphate; L-Fuculose 1-phosphate; L-Rhamnulose 1-phosphate; GDP-4-dehydro-6-deoxy-D-mannose; Fructan; D-Allose; L-Fuconate; L-Fuculose; (Alginate)n; L-Rhamnonate; L-Rhamnofuranose; 1,4-beta-D-Mannan; Sorbose 1-phosphate; D-Allose 6-phosphate; GDP-6-deoxy-D-talose; L-Fucose 1-phosphate; L-Rhamnono-1,4-lactone; GDP-6-deoxy-D-mannose; beta-D-Fructose 2-phosphate; 2-Dehydro-3-deoxy-L-fuconate; 2-Dehydro-3-deoxy-L-rhamnonate; (beta-D-Mannuronate)n; Oligouronide with 4-deoxy-alpha-L-erythro-hex-4-enopyranuronosyl group; ADP-mannose; 2-(alpha-D-Mannosyl)-3-phosphoglycerate; 2-O-(alpha-D-Mannosyl)-D-glycerate; L-Fucono-1,5-lactone; D-Allulose 6-phosphate; 2,4-Diketo-3-deoxy-L-fuconate; beta-L-Fucopyranose

[Related pathways]
- Glycolysis / Gluconeogenesis; Galactose metabolism; Ascorbate and aldarate metabolism; Amino sugar and nucleotide sugar metabolism; Pyruvate metabolism
